Threonine degradation

Organism: Ipomoea triloba
Source: Plant Reactome R-ITR-1119271; GO: L-threonine catabolic process (GO:0006567)

Inferred computationally, by protein orthology, from the curated rice pathway; names of forms and residue numbers follow that pathway's proteins.

Part of: Amino acid catabolism

Steps:

1. Threonine to glycine formation
Equation: L-Thr → Gly + CH3CHO
Compartment: cytosol
Enzyme or catalyst: LOC116013661, L-allo-threonine aldolase activity (EC 4.1.2.49)
Where:
  L-Thr = L-threonine zwitterion
  Gly = glycine zwitterion
  CH3CHO = acetaldehyde

Participating genes (1): LOC116013661